L-threonine biosynthesis in Bartonella rochalimae ATCC BAA-1498

Class: Amino-acid biosynthesis. Proteins placed by automatic annotation (unreviewed entries).

Sub-pathway: L-threonine from L-aspartate
Step 1 of 5: aspartate kinase (EC 2.7.2.4). Genes: O99_00561 (E6YMT4)
  L-aspartate + ATP = 4-phospho-L-aspartate + ADP [RHEA:23776]
Step 2 of 5: aspartate-semialdehyde dehydrogenase (EC 1.2.1.11). Genes: asd (O99_01168, E6YL46)
  L-aspartate 4-semialdehyde + phosphate + NADP(+) = 4-phospho-L-aspartate + NADPH + H(+) [RHEA:24284]
